A KEGG organism pathway
Organism: Meleagris gallopavo (turkey) (Eukaryotes > Animals > Birds > Galliformes)
Projected from a reference pathway through KEGG orthologs, so not all of it need apply to this organism.

[Reaction sequence 1]
(1) Acetyl-CoA + Oxaloacetate <=> Citrate. Citrate + CoA <=> Acetyl-CoA + H2O + Oxaloacetate (R00351, EC 2.3.3.1). Catalysed by citrate synthase: CS (100541642).
(2) Citrate <=> Isocitrate. Citrate <=> cis-Aconitate + H2O (R01325, EC 4.2.1.3). Catalysed by aconitate hydratase: ACO1 (100544784), ACO2 (100546629). Then: Isocitrate <=> cis-Aconitate + H2O (R01900, EC 4.2.1.3). Catalysed by aconitate hydratase: ACO1, ACO2. Alternatively: Citrate <=> Isocitrate (R01324, EC 4.2.1.3). Catalysed by aconitate hydratase: ACO1, ACO2.
(3) Isocitrate => 2-Oxoglutarate. Isocitrate + NADP+ <=> Oxalosuccinate + NADPH + H+ (R01899, EC 1.1.1.42). Catalysed by isocitrate dehydrogenase: IDH1 (100543780), IDH2 (100550980). Then: Oxalosuccinate <=> 2-Oxoglutarate + CO2 (R00268, EC 1.1.1.42). Catalysed by isocitrate dehydrogenase: IDH1, IDH2. Alternatively: Isocitrate + NADP+ <=> 2-Oxoglutarate + CO2 + NADPH + H+ (R00267, EC 1.1.1.42). Catalysed by isocitrate dehydrogenase: IDH1, IDH2. Alternatively: Isocitrate + NAD+ <=> 2-Oxoglutarate + CO2 + NADH + H+ (R00709, EC 1.1.1.41). Catalysed by isocitrate dehydrogenase (NAD+): IDH3B (100538992), IDH3A (100549122).
(4) 2-Oxoglutarate + Enzyme N6-(lipoyl)lysine => [Dihydrolipoyllysine-residue succinyltransferase] S-succinyldihydrolipoyllysine. 2-Oxoglutarate + Thiamin diphosphate <=> 3-Carboxy-1-hydroxypropyl-ThPP + CO2 (R00621, EC 1.2.4.2). Catalysed by 2-oxoglutarate dehydrogenase E1 component: OGDHL (100544817), OGDH (100549603). Then: 3-Carboxy-1-hydroxypropyl-ThPP + Enzyme N6-(lipoyl)lysine <=> [Dihydrolipoyllysine-residue succinyltransferase] S-succinyldihydrolipoyllysine + Thiamin diphosphate (R03316, EC 1.2.4.2). Catalysed by 2-oxoglutarate dehydrogenase E1 component: OGDHL, OGDH. Alternatively: 2-Oxoglutarate + Enzyme N6-(lipoyl)lysine <=> [Dihydrolipoyllysine-residue succinyltransferase] S-succinyldihydrolipoyllysine + CO2 (R01700, EC 1.2.4.2). Catalysed by 2-oxoglutarate dehydrogenase E1 component: OGDHL, OGDH.
(5) [Dihydrolipoyllysine-residue succinyltransferase] S-succinyldihydrolipoyllysine <=> Succinyl-CoA + Enzyme N6-(dihydrolipoyl)lysine. Succinyl-CoA + Enzyme N6-(dihydrolipoyl)lysine <=> CoA + [Dihydrolipoyllysine-residue succinyltransferase] S-succinyldihydrolipoyllysine (R02570, EC 2.3.1.61). Catalysed by 2-oxoglutarate dehydrogenase E2 component (dihydrolipoamide succinyltransferase): DLST (100542845).
(6) Enzyme N6-(dihydrolipoyl)lysine <=> Enzyme N6-(lipoyl)lysine. Enzyme N6-(dihydrolipoyl)lysine + NAD+ <=> Enzyme N6-(lipoyl)lysine + NADH + H+ (R07618, EC 1.8.1.4). Catalysed by dihydrolipoyl dehydrogenase: DLD (100548628).
(7) Succinyl-CoA <=> Succinate. GTP + Succinate + CoA <=> GDP + Orthophosphate + Succinyl-CoA (R00432, EC 6.2.1.4). Catalysed by succinyl-CoA synthetase alpha subunit: SUCLG1 (100538831); succinyl-CoA synthetase beta subunit: SUCLA2 (100548125), SUCLG2 (100550609). Alternatively: ITP + Succinate + CoA <=> IDP + Orthophosphate + Succinyl-CoA (R00727, EC 6.2.1.4). Catalysed by succinyl-CoA synthetase alpha subunit: SUCLG1; succinyl-CoA synthetase beta subunit: SUCLA2, SUCLG2.
(8) Succinate <=> Fumarate. Quinone + Succinate <=> Hydroquinone + Fumarate (R02164, EC 1.3.5.1). Catalysed by succinate dehydrogenase (ubiquinone) flavoprotein subunit: SDHA (100546340); succinate dehydrogenase (ubiquinone) iron-sulfur subunit: SDHB (100543850); succinate dehydrogenase (ubiquinone) cytochrome b560 subunit: SDHC (100548835); succinate dehydrogenase (ubiquinone) membrane anchor subunit: SDHD (104909347).
(9) Fumarate <=> (S)-Malate. (S)-Malate <=> Fumarate + H2O (R01082, EC 4.2.1.2). Catalysed by fumarate hydratase, class II: FH (100546184).
(10) (S)-Malate <=> Oxaloacetate. (S)-Malate + NAD+ <=> Oxaloacetate + NADH + H+ (R00342, EC 1.1.1.37). Catalysed by malate dehydrogenase: MDH1 (100539955); malate dehydrogenase: MDH2 (100544516).

[Reaction sequence 2]
(1) Pyruvate + Thiamin diphosphate => 2-(alpha-Hydroxyethyl)thiamine diphosphate. Pyruvate + Thiamin diphosphate <=> 2-(alpha-Hydroxyethyl)thiamine diphosphate + CO2 (R00014, EC 1.2.4.1). Catalysed by pyruvate dehydrogenase E1 component subunit alpha: PDHA1 (100538565); pyruvate dehydrogenase E1 component subunit beta: PDHB (100545535).
(2) 2-(alpha-Hydroxyethyl)thiamine diphosphate + Enzyme N6-(lipoyl)lysine <=> [Dihydrolipoyllysine-residue acetyltransferase] S-acetyldihydrolipoyllysine + Thiamin diphosphate (R03270, EC 1.2.4.1). Catalysed by pyruvate dehydrogenase E1 component subunit alpha: PDHA1; pyruvate dehydrogenase E1 component subunit beta: PDHB.
(3) [Dihydrolipoyllysine-residue acetyltransferase] S-acetyldihydrolipoyllysine <=> Acetyl-CoA + Enzyme N6-(dihydrolipoyl)lysine. Acetyl-CoA + Enzyme N6-(dihydrolipoyl)lysine <=> CoA + [Dihydrolipoyllysine-residue acetyltransferase] S-acetyldihydrolipoyllysine (R02569, EC 2.3.1.12). Catalysed by pyruvate dehydrogenase E2 component (dihydrolipoyllysine-residue acetyltransferase): DLAT (100549645).
* Alternative to steps 1-3: Pyruvate => Acetyl-CoA. Pyruvate + CoA + NAD+ <=> Acetyl-CoA + CO2 + NADH + H+ (R00209, EC 1.2.1.104). Catalysed by pyruvate dehydrogenase E1 component subunit alpha: PDHA1; pyruvate dehydrogenase E1 component subunit beta: PDHB; dihydrolipoyl dehydrogenase: DLD; pyruvate dehydrogenase E2 component (dihydrolipoyllysine-residue acetyltransferase): DLAT.
(4) Enzyme N6-(dihydrolipoyl)lysine <=> Enzyme N6-(lipoyl)lysine. Reaction R07618 (DLD), as in step 6 of reaction sequence 1.

[Further reactions]
* Acetyl-CoA + Oxaloacetate <=> Citrate. ATP + Citrate + CoA <=> ADP + Orthophosphate + Acetyl-CoA + Oxaloacetate (R00352, EC 2.3.3.8). Catalysed by ATP citrate (pro-S)-lyase: ACLY (100544111).
* Oxaloacetate => Phosphoenolpyruvate. GTP + Oxaloacetate <=> GDP + Phosphoenolpyruvate + CO2 (R00431, EC 4.1.1.32). Catalysed by phosphoenolpyruvate carboxykinase (GTP): PCK1 (100549136).
* Oxaloacetate => Phosphoenolpyruvate. ITP + Oxaloacetate <=> IDP + Phosphoenolpyruvate + CO2 (R00726, EC 4.1.1.32). Catalysed by phosphoenolpyruvate carboxykinase (GTP): PCK1.

This pathway is Citrate cycle (TCA cycle) - Meleagris gallopavo (turkey).
KEGG pathway mgp00020
Class: Metabolism > Carbohydrate metabolism

[Modules complete in this genome]
* Citrate cycle, first carbon oxidation, oxaloacetate => 2-oxoglutarate (M00010)
* Citrate cycle, second carbon oxidation, 2-oxoglutarate => oxaloacetate (M00011)
* Gluconeogenesis, oxaloacetate => fructose-6P (M00003)
* Citrate cycle (TCA cycle, Krebs cycle) (M00009)
* Pyruvate oxidation, pyruvate => acetyl-CoA (M00307)
